Organism: Cuculus canorus. Proteins placed by automatic annotation (unreviewed entries).

Member: protein xylosyltransferase (EC 2.4.2.26). Genes: N303_13133 (A0A091GF58), N303_15688 (A0A091GWH4)
  L-seryl-[protein] + UDP-alpha-D-xylose = 3-O-(beta-D-xylosyl)-L-seryl-[protein] + UDP + H(+) [RHEA:50192]

Pathway: chondroitin sulfate biosynthesis (glycan metabolism) in Cuculus canorus.
